MapMan bin: RNA processing > RNA 3'-end processing > mRNA polyadenylation > Cleavage Factor I (CF-Im) complex > component CPFS6/CFIm68
Species: Magnolia biondii
Database: MapMan bin assignment (PLAZA 5.0)
Identifier: 16.3.1.4.2
Parent bin: RNA processing > RNA 3'-end processing > mRNA polyadenylation > Cleavage Factor I (CF-Im) complex

Genes assigned to this bin (1):
- MBI15_g31906_MAGBIO
